Organism: Cupriavidus agavae. Proteins placed by automatic annotation (unreviewed entries).

Sub-pathway: ADP-L-glycero-beta-D-manno-heptose from D-glycero-beta-D-manno-heptose 7-phosphate
Step 4 of 4: ADP-glyceromanno-heptose 6-epimerase (EC 5.1.3.20). Genes: hldD (EV147_1895, A0A4Q7S8Q1)
  ADP-D-glycero-beta-D-manno-heptose = ADP-L-glycero-beta-D-manno-heptose [RHEA:17577]

Pathway: ADP-L-glycero-beta-D-manno-heptose biosynthesis (nucleotide-sugar biosynthesis) in Cupriavidus agavae.
